Organism: Carboxydothermus pertinax. Proteins placed by automatic annotation (unreviewed entries).

Sub-pathway: N(2)-acetyl-L-ornithine from L-glutamate
Step 1 of 4: amino-acid N-acetyltransferase (EC 2.3.1.1); glutamate N-acetyltransferase (EC 2.3.1.35). Genes: argJ (cpu_23740, A0A1L8CYB8)
  L-glutamate + acetyl-CoA = N-acetyl-L-glutamate + CoA + H(+) [RHEA:24292]
  N(2)-acetyl-L-ornithine + L-glutamate = N-acetyl-L-glutamate + L-ornithine [RHEA:15349]
Step 2 of 4: acetylglutamate kinase (EC 2.7.2.8). Genes: argB (cpu_23750, A0A1L8CY72)
  N-acetyl-L-glutamate + ATP = N-acetyl-L-glutamyl 5-phosphate + ADP [RHEA:14629]
Step 3 of 4: N-acetyl-gamma-glutamyl-phosphate reductase (EC 1.2.1.38). Genes: argC (cpu_23730, A0A1L8CY92)
  N-acetyl-L-glutamate 5-semialdehyde + phosphate + NADP(+) = N-acetyl-L-glutamyl 5-phosphate + NADPH + H(+) [RHEA:21588]
Step 4 of 4: acetylornithine transaminase (EC 2.6.1.11). Genes: argD (cpu_23760, A0A1L8CY50)
  N(2)-acetyl-L-ornithine + 2-oxoglutarate = N-acetyl-L-glutamate 5-semialdehyde + L-glutamate [RHEA:18049]

Sub-pathway: carbamoyl phosphate from bicarbonate
Step 1 of 1: carbamoyl-phosphate synthase (glutamine-hydrolyzing) (EC 6.3.5.5). Genes: carA (cpu_22520, A0A1L8CXT9)
  hydrogencarbonate + L-glutamine + 2 ATP + H2O = carbamoyl phosphate + L-glutamate + 2 ADP + phosphate + 2 H(+) [RHEA:18633]
  L-glutamine + H2O = L-glutamate + NH4(+) [RHEA:15889]
Step 1 of 1: carbamoyl-phosphate synthase (glutamine-hydrolyzing) (EC 6.3.5.5); carbamoyl-phosphate synthase (ammonia) (EC 6.3.4.16). Genes: carB (cpu_22510, A0A1L8CXY4)
  hydrogencarbonate + L-glutamine + 2 ATP + H2O = carbamoyl phosphate + L-glutamate + 2 ADP + phosphate + 2 H(+) [RHEA:18633]
  hydrogencarbonate + NH4(+) + 2 ATP = carbamoyl phosphate + 2 ADP + phosphate + 2 H(+) [RHEA:18029]

Sub-pathway: L-arginine from L-ornithine and carbamoyl phosphate
Step 2 of 3: argininosuccinate synthase (EC 6.3.4.5). Genes: argG (cpu_23780, A0A1L8CY64)
  L-citrulline + L-aspartate + ATP = 2-(N(omega)-L-arginino)succinate + AMP + diphosphate + H(+) [RHEA:10932]
Step 3 of 3: argininosuccinate lyase (EC 4.3.2.1). Genes: argH (cpu_23790, A0A1L8CYD0)
  2-(N(omega)-L-arginino)succinate = fumarate + L-arginine [RHEA:24020]

Not placed at a step:
Other members. Genes: argR (cpu_08640, A0A1L8CU09)

Pathway: L-arginine biosynthesis (amino-acid biosynthesis) in Carboxydothermus pertinax.
